L-phenylalanine degradation in Anopheles quadriannulatus

Class: Amino-acid degradation. Proteins placed by automatic annotation (unreviewed entries).

Sub-pathway: acetoacetate and fumarate from L-phenylalanine
Step 1 of 6: phenylalanine 4-monooxygenase (EC 1.14.16.1). Genes: AQUA011171 (A0A182XMS5)
  (6R)-L-erythro-5,6,7,8-tetrahydrobiopterin + L-phenylalanine + O2 = (4aS,6R)-4a-hydroxy-L-erythro-5,6,7,8-tetrahydrobiopterin + L-tyrosine [RHEA:20273]
Step 2 of 6: tyrosine transaminase (EC 2.6.1.5); aromatic-amino-acid transaminase (EC 2.6.1.57). Genes: AQUA007281 (A0A182XBT4)
  L-tyrosine + 2-oxoglutarate = 3-(4-hydroxyphenyl)pyruvate + L-glutamate [RHEA:15093]
Step 4 of 6: homogentisate 1,2-dioxygenase (EC 1.13.11.5). Genes: AQUA007518 (A0A182XCG8)
  homogentisate + O2 = 4-maleylacetoacetate + H(+) [RHEA:15449]
Step 5 of 6: maleylacetoacetate isomerase (EC 5.2.1.2); glutathione transferase (EC 2.5.1.18). Genes: AQUA015883 (A0A182XU90)
  4-maleylacetoacetate = 4-fumarylacetoacetate [RHEA:14817]
  RX + glutathione = an S-substituted glutathione + a halide anion + H(+) [RHEA:16437]
Step 6 of 6: fumarylacetoacetase (EC 3.7.1.2). Genes: AQUA016666 (A0A1Y9J185)
  4-fumarylacetoacetate + H2O = acetoacetate + fumarate + H(+) [RHEA:10244]
